Glyoxylate and dicarboxylate metabolism - Bacteroides helcogenes
KEGG pathway bhl00630
Organism: Bacteroides helcogenes (Prokaryotes > Bacteria > Bacteroidota > Bacteroides)
Derived from the reference map by orthology, which does not show that the pathway is active here.
Class: Metabolism > Carbohydrate metabolism

Glyoxylate cycle (module M00012, partly present)
(1) Acetyl-CoA + Oxaloacetate <=> Citrate. Citrate + CoA <=> Acetyl-CoA + H2O + Oxaloacetate (R00351, EC 2.3.3.1, 2.3.3.5). Catalysed by citrate synthase: Bache_3313.
(2) Citrate <=> cis-Aconitate. Citrate <=> cis-Aconitate + H2O (R01325, EC 4.2.1.3). Catalysed by aconitate hydratase: Bache_3315.
(3) cis-Aconitate <=> Isocitrate. Isocitrate <=> cis-Aconitate + H2O (R01900, EC 4.2.1.3). Catalysed by aconitate hydratase: Bache_3315.
(4) Isocitrate => Glyoxylate. Reaction R00479. No gene is listed for this step.
(5) Acetyl-CoA + Glyoxylate => (S)-Malate. Reaction R00472 or R00473 then R10612. No gene is listed for this step.
(6) (S)-Malate <=> Oxaloacetate. (S)-Malate + NAD+ <=> Oxaloacetate + NADH + H+ (R00342, EC 1.1.1.37). Catalysed by malate dehydrogenase: Bache_0270, Bache_0106.

Propanoyl-CoA metabolism, propanoyl-CoA => succinyl-CoA (module M00741, partly present)
(1) Propanoyl-CoA => (S)-Methylmalonyl-CoA. ATP + Propanoyl-CoA + HCO3- <=> ADP + Orthophosphate + (S)-Methylmalonyl-CoA (R01859, EC 6.4.1.3). Catalysed by propionyl-CoA carboxylase beta subunit: Bache_2229.
(2) (S)-Methylmalonyl-CoA => (R)-Methylmalonyl-CoA. (R)-Methylmalonyl-CoA <=> (S)-Methylmalonyl-CoA (R02765, EC 5.1.99.1). Catalysed by methylmalonyl-CoA/ethylmalonyl-CoA epimerase: Bache_1686.
(3) (R)-Methylmalonyl-CoA <=> Succinyl-CoA (R00833, EC 5.4.99.2). Catalysed by methylmalonyl-CoA mutase: Bache_3333, Bache_3334.

Further reactions
  (2S)-Ethylmalonyl-CoA <=> (2R)-Ethylmalonyl-CoA (R09979, EC 5.1.99.1). Catalysed by methylmalonyl-CoA/ethylmalonyl-CoA epimerase: Bache_1686.
  2-Phosphoglycolate => Glycolate. 2-Phosphoglycolate + H2O <=> Glycolate + Orthophosphate (R01334, EC 3.1.3.18). Catalysed by phosphoglycolate phosphatase: Bache_1331.
  Glycine => L-Serine. 5,10-Methylenetetrahydrofolate + Glycine + H2O <=> Tetrahydrofolate + L-Serine (R00945, EC 2.1.2.1). Catalysed by glycine hydroxymethyltransferase: Bache_2475.
  Hydroxypyruvate => D-Glycerate. D-Glycerate + NAD+ <=> Hydroxypyruvate + NADH + H+ (R01388, EC 1.1.1.29). Catalysed by glycerate dehydrogenase: Bache_2637.
  Glycine => Ammonia. Glycine + Tetrahydrofolate + NAD+ <=> 5,10-Methylenetetrahydrofolate + Ammonia + CO2 + NADH + H+ (R01221, EC 1.4.1.27). Catalysed by glycine cleavage system P protein (glycine dehydrogenase): Bache_2610; dihydrolipoyl dehydrogenase: Bache_0734; glycine cleavage system T protein (aminomethyltransferase): Bache_1675; glycine cleavage system H protein: Bache_0947.
  Glycolate <=> Glyoxylate. Glycolate + NAD+ <=> Glyoxylate + NADH + H+ (R00717, EC 1.1.1.29). Catalysed by glycerate dehydrogenase: Bache_2637.
  L-Glutamate => L-Glutamine. ATP + L-Glutamate + Ammonia <=> ADP + Orthophosphate + L-Glutamine (R00253, EC 6.3.1.2). Catalysed by glutamine synthetase: Bache_0570, Bache_1514, Bache_2070.
  Acetate => Acetyl-CoA. ATP + Acetate + CoA <=> AMP + Diphosphate + Acetyl-CoA (R00235, EC 6.2.1.1). Catalysed by acetyl-CoA synthetase: Bache_0299.
  4-Hydroxy-2-oxoglutarate <=> Pyruvate + Glyoxylate (R00470, EC 4.1.3.42). Catalysed by 2-dehydro-3-deoxyphosphogluconate aldolase / (4S)-4-hydroxy-2-oxoglutarate aldolase: Bache_2036.
  N-Formylderivatives => Formate. 10-Formyltetrahydrofolate + H2O <=> Formate + Tetrahydrofolate (R00944, EC 3.5.1.10). Catalysed by formyltetrahydrofolate deformylase: Bache_1872.
  Ethylene glycol <=> Glycolaldehyde. Ethylene glycol + NAD+ <=> Glycolaldehyde + NADH + H+ (R01781, EC 1.1.1.77). Catalysed by lactaldehyde reductase: Bache_2994.

Compounds on the reference map, across all species
Oxygen; CO2; Ammonia; Pyruvate; Acetyl-CoA; L-Glutamate; 2-Oxoglutarate; Hydrogen peroxide; Acetate; Oxaloacetate; Glycine; Succinate; Glyoxylate; Formate; L-Glutamine; L-Serine; Succinyl-CoA; Propanoyl-CoA; Glycerone phosphate; Butanoyl-CoA; (S)-Malate; Citrate; Glycolate; Hydroxypyruvate; 3-Phospho-D-glycerate; Oxalate; D-Glycerate; Glycolaldehyde; Isocitrate; Oxalyl-CoA; Acetoacetyl-CoA; cis-Aconitate; meso-Tartaric acid; 2-Phospho-D-glycerate; (S)-Methylmalonyl-CoA; Formyl-CoA; Crotonoyl-CoA; Pentanoyl-CoA; (R,R)-Tartaric acid; Dihydroxyfumarate; 2-Phosphoglycolate; 4-Hydroxy-2-oxoglutarate; 2-Hydroxy-3-oxopropanoate; D-Ribulose 1,5-bisphosphate; (R)-Methylmalonyl-CoA; Ethylene glycol; Mesaconate; 3-Ethylmalate; 3-Oxalomalate; 3-Propylmalate; Formyl phosphate; 2-Hydroxy-3-oxoadipate; 2-Hydroxy-3-oxosuccinate; trans-2,3-Epoxysuccinate; (R)-3-Hydroxybutanoyl-CoA; L-threo-3-Methylaspartate; L-Malyl-CoA; L-erythro-3-Methylmalyl-CoA; 2-Methylfumaryl-CoA; N-Formylderivatives; (2S)-Ethylmalonyl-CoA; (2S)-Methylsuccinyl-CoA; (2R)-Ethylmalonyl-CoA; D-Ribulose 1-phosphate

Modules complete in this genome
  Glycine cleavage system (M00621)

Related pathways
  Glycolysis / Gluconeogenesis; Citrate cycle (TCA cycle); Pentose phosphate pathway; Ascorbate and aldarate metabolism; Purine metabolism; Alanine, aspartate and glutamate metabolism; Glycine, serine and threonine metabolism; Pyruvate metabolism; Carbon fixation by Calvin cycle; Vitamin B6 metabolism; Nitrogen metabolism
